EMBL GEMs Acuticoccus yangtzensis JL1095: Putative Transporters
Organism: Acuticoccus yangtzensis JL1095
4 reactions.
The model file names no subsystems; reactions are grouped by the subsystem or pathway that their identifiers have in BiGG, VMH, KEGG or MetaCyc, so a group may be only a fragment of its pathway.

reaction | equation | compartment | EC | gene rule | PMID
Cyanate transport via proton symport | Cyanate [extracellular space] + H+ [extracellular space] => Cyanate [cytosol] + H+ [cytosol] | several | - | - | -
D-galactarte transport via proton symport, reversible | D-Galactarate [extracellular space] + H+ [extracellular space] <=> D-Galactarate [cytosol] + H+ [cytosol] | several | - | - | -
3-hydroxycinnamic acid transport via proton symport, reversible | 3-hydroxycinnamic acid [extracellular space] + H+ [extracellular space] <=> 3-hydroxycinnamic acid [cytosol] + H+ [cytosol] | several | - | - | -
3-(3-hydroxyphenyl)propionate transport via proton symport, reversible | 3-(3-hydroxy-phenyl)propionate [extracellular space] + H+ [extracellular space] <=> 3-(3-hydroxy-phenyl)propionate [cytosol] + H+ [cytosol] | several | - | - | -